A KEGG organism pathway
Organism: Micropterus salmoides (largemouth bass) (Eukaryotes > Animals > Fishes > other Teleostei)
The steps and any description are KEGG's general ones. This genome's genes are matched to them by orthology.

## Reaction sequence 1
1. Lactosylceramide => Lc3Cer. UDP-N-acetyl-D-glucosamine + Lactosylceramide <=> UDP + Lc3Cer (R05971, EC 2.4.1.206). Catalysed by beta-1,3-N-acetylglucosaminyltransferase 5: 119901256, b3gnt5b (119902323).
2. Lc3Cer => Lc4Cer. UDP-D-galactose + Lc3Cer <=> UDP + Lc4Cer (R06006, EC 2.4.1.86). Catalysed by beta-1,3-galactosyltransferase 1: 119901207, b3galt1b (119903719); beta-1,3-galactosyltransferase 2: 119889110, 119890567, 119890655, 119892161, 119898714, 119898802, b3galt2 (119900310), 119902349.

## Further reactions
  Lc3Cer => Paragloboside. UDP-D-galactose + Lc3Cer <=> UDP + Paragloboside (R05977, EC 2.4.1.275, 2.4.1.-). Catalysed by beta-1,4-galactosyltransferase 1: 119884175, 119908413; beta-1,4-galactosyltransferase 2: b4galt2 (119901943); beta-1,4-galactosyltransferase 3: si:dkey-199f5.8 (119897191), b4galt3 (119905708); beta-1,4-galactosyltransferase 4: b4galt4 (119895361).
  Lc4Cer => 3'-isoLM1. CMP-N-acetylneuraminate + Lc4Cer <=> CMP + 3'-isoLM1 (R06153, EC 2.4.3.6). Catalysed by N-acetyllactosaminide alpha-2,3-sialyltransferase (sialyltransferase 6): 119887683, 119901316, st3gal3b (119902257); beta-galactoside alpha-2,3-sialyltransferase (sialyltransferase 4C): st3gal4 (119882535).
  Paragloboside => nLc5Cer. UDP-N-acetyl-D-glucosamine + Paragloboside <=> UDP + nLc5Cer (R05975, EC 2.4.1.149). Catalysed by N-acetyllactosaminide beta-1,3-N-acetylglucosaminyltransferase: 119888772, 119914315, 119915403, b3gnt2b (119917055); beta-1,3-N-acetylglucosaminyltransferase 3: 119900537, 119900538, 119900539, 119917039.
  nLc5Cer => nLc6Cer. UDP-D-galactose + nLc5Cer <=> UDP + nLc6Cer (R06033, EC 2.4.1.-). Catalysed by beta-1,4-galactosyltransferase 1: 119884175, 119908413; beta-1,4-galactosyltransferase 3: si:dkey-199f5.8, b4galt3; beta-1,4-galactosyltransferase 4: b4galt4.
  nLc6Cer => nLc7Cer. UDP-N-acetyl-D-glucosamine + nLc6Cer <=> UDP + nLc7Cer (R05974, EC 2.4.1.149). Catalysed by N-acetyllactosaminide beta-1,3-N-acetylglucosaminyltransferase: 119888772, 119914315, 119915403, b3gnt2b; beta-1,3-N-acetylglucosaminyltransferase 3: 119900537, 119900538, 119900539, 119917039.
  VI2Fuc-nLc6 => (Gal)3 (Glc)1 (GlcNAc)2 (LFuc)2 (Cer)1. GDP-L-fucose + VI2Fuc-nLc6 <=> GDP + G00081 (R06076, EC 2.4.1.152). Catalysed by 4-galactosyl-N-acetylglucosaminide 3-alpha-L-fucosyltransferase: fut9a (119909917); galactoside alpha-1,3-fucosyltransferase 4: 119882288.
  (Gal)3 (Glc)1 (GlcNAc)2 (LFuc)2 (Cer)1 => Trifucosyl Lewis y. GDP-L-fucose + G00081 <=> GDP + Trifucosyl Lewis y (R06227, EC 2.4.1.152, 2.4.1.-). Catalysed by 4-galactosyl-N-acetylglucosaminide 3-alpha-L-fucosyltransferase: fut9a; galactoside alpha-1,3-fucosyltransferase 4: 119882288.
  nLc6Cer => V3Fuc-nLc6Cer. GDP-L-fucose + nLc6Cer <=> GDP + V3Fuc-nLc6Cer (R06038, EC 2.4.1.152, 2.4.1.-). Catalysed by 4-galactosyl-N-acetylglucosaminide 3-alpha-L-fucosyltransferase: fut9a; galactoside alpha-1,3-fucosyltransferase 4: 119882288.
  V3Fuc-nLc6Cer => V3Fuc,III3Fuc-nLc6Cer. GDP-L-fucose + V3Fuc-nLc6Cer <=> GDP + V3Fuc,III3Fuc-nLc6Cer (R06221, EC 2.4.1.152, 2.4.1.-). Catalysed by 4-galactosyl-N-acetylglucosaminide 3-alpha-L-fucosyltransferase: fut9a; galactoside alpha-1,3-fucosyltransferase 4: 119882288.
  nLc6Cer => III3Fuc-nLc6Cer. GDP-L-fucose + nLc6Cer <=> GDP + III3Fuc-nLc6Cer (R06230, EC 2.4.1.152, 2.4.1.-). Catalysed by 4-galactosyl-N-acetylglucosaminide 3-alpha-L-fucosyltransferase: fut9a; galactoside alpha-1,3-fucosyltransferase 4: 119882288.
  IV2Fuc-nLc4Cer => III3,IV2Fuc-nLc4Cer. GDP-L-fucose + IV2Fuc-nLc4Cer <=> GDP + III3,IV2Fuc-nLc4Cer (R06095, EC 2.4.1.152, 2.4.1.-). Catalysed by 4-galactosyl-N-acetylglucosaminide 3-alpha-L-fucosyltransferase: fut9a; galactoside alpha-1,3-fucosyltransferase 4: 119882288.
  Paragloboside => III3Fuc-nLc4Cer. GDP-L-fucose + Paragloboside <=> GDP + III3Fuc-nLc4Cer (R06025, EC 2.4.1.152, 2.4.1.-). Catalysed by 4-galactosyl-N-acetylglucosaminide 3-alpha-L-fucosyltransferase: fut9a; galactoside alpha-1,3-fucosyltransferase 4: 119882288.
  Sialyl-3-paragloboside => 3',8'-LD1. CMP-N-acetylneuraminate + Sialyl-3-paragloboside <=> CMP + 3',8'-LD1 (R06032, EC 2.4.3.8). Catalysed by alpha-N-acetylneuraminate alpha-2,8-sialyltransferase (sialyltransferase 8A): st8sia1 (119918439).
  Sialyl-3-paragloboside => IV3NeuAc,III3Fuc-nLc4Cer. GDP-L-fucose + Sialyl-3-paragloboside <=> GDP + IV3NeuAc,III3Fuc-nLc4Cer (R06075, EC 2.4.1.-). Catalysed by galactoside alpha-1,3-fucosyltransferase 4: 119882288.
  Sialyl-3-paragloboside => IV4GalNAcb-SPG ganglioside. Sialyl-3-paragloboside + UDP-N-acetyl-D-galactosamine <=> IV4GalNAcb-SPG ganglioside + UDP (R13169, EC 2.4.1.165). Catalysed by beta-1,4-N-acetylgalactosaminyltransferase 2: b4galnt2.2 (119882287), 119882316.
  nLc8Cer => (Gal)4 (Glc)1 (GlcNAc)3 (LFuc)1 (Cer)1. GDP-L-fucose + nLc8Cer <=> GDP + G00084 (R06039, EC 2.4.1.152, 2.4.1.-). Catalysed by 4-galactosyl-N-acetylglucosaminide 3-alpha-L-fucosyltransferase: fut9a; galactoside alpha-1,3-fucosyltransferase 4: 119882288.
  (Gal)4 (Glc)1 (GlcNAc)3 (LFuc)1 (Cer)1 => (Gal)4 (Glc)1 (GlcNAc)3 (LFuc)2 (Cer)1. GDP-L-fucose + G00084 <=> GDP + G00085 (R06222, EC 2.4.1.152, 2.4.1.-). Catalysed by 4-galactosyl-N-acetylglucosaminide 3-alpha-L-fucosyltransferase: fut9a; galactoside alpha-1,3-fucosyltransferase 4: 119882288.
  (Gal)4 (Glc)1 (GlcNAc)3 (LFuc)2 (Cer)1 => (Gal)4 (Glc)1 (GlcNAc)3 (LFuc)3 (Cer)1. GDP-L-fucose + G00085 <=> GDP + G00086 (R06224, EC 2.4.1.152, 2.4.1.-). Catalysed by 4-galactosyl-N-acetylglucosaminide 3-alpha-L-fucosyltransferase: fut9a; galactoside alpha-1,3-fucosyltransferase 4: 119882288.

Name of this pathway: Glycosphingolipid biosynthesis - lacto and neolacto series - Micropterus salmoides (largemouth bass)
KEGG pathway msam00601
Class: Metabolism > Glycan biosynthesis and metabolism

## Modules complete in this genome
  Glycosphingolipid biosynthesis, lacto-series, LacCer => Lc4Cer (M00070)
  Glycosphingolipid biosynthesis, neolacto-series, LacCer => nLc4Cer (M00071)
